Organism: Parvularcula marina. Proteins placed by automatic annotation (unreviewed entries).

Member: L-erythrulose-1-phosphate isomerase (EC 5.3.1.33). Genes: tpiA (DX908_00180, A0A371REG0)
  L-erythrulose 1-phosphate = D-erythrulose 4-phosphate [RHEA:49588]

Pathway: erythritol degradation (carbohydrate metabolism) in Parvularcula marina.
